Organism: Populus trichocarpa
Source: MapMan bin assignment (PLAZA 5.0)

Basal factor (1):
LOC7480445

Initiation factor (1):
LOC7473161

Initiation factor (1):
- LOC7492940 (TATA box-binding protein-associated factor RNA polymerase I subunit B)

CCG-interacting transcriptional regulator (1):
- LOC7457513 (CCG-binding protein 1)

TFIf basal factor heterodimer (2):
- LOC18094841 (DNA-directed RNA polymerase I subunit rpa49)
- LOC7491437 (mediator-associated protein 2)

Termination factor (2):
- LOC7496564 (RNA polymerase I termination factor)
- LOC7463124 (RNA polymerase I termination factor)

MapMan bin: RNA biosynthesis > RNA polymerase I-dependent transcription
Identifier: 15.2
Parent bin: RNA biosynthesis
Child terms with annotated genes: RNA biosynthesis > RNA polymerase I-dependent transcription > basal transcription factor (TFIa/RRN3) (1); RNA biosynthesis > RNA polymerase I-dependent transcription > transcription initiation factor (BRP1) (1); RNA biosynthesis > RNA polymerase I-dependent transcription > transcription initiation factor (CCG/MEE12) (1); RNA biosynthesis > RNA polymerase I-dependent transcription > CCG-interacting transcriptional regulator (CBP) (1); RNA biosynthesis > RNA polymerase I-dependent transcription > TFIf basal transcription factor heterodimer (2); RNA biosynthesis > RNA polymerase I-dependent transcription > transcription termination factor (TTF1) (2)
